glutathione biosynthesis

Organism: Corchorus capsularis
Source: CcapsularisCyc enzyme list, placed on PMN pathways by enzyme name (computationally predicted pathway/genome database)

Identifier: GLUTATHIONESYN-PWY
Pathway class: Reductant Biosynthesis
Part of: γ-glutamyl cycle
Evidence in the reference record: experimental

Summary (from the reference record of this pathway):
General background: The tripeptide thiol glutathione (GSH; L-γ-glutamyl-L-cysteinylglycine) is ubiquitous in the vast majority of organisms. It is considered the most abundant low-molecular weight plant thiol reaching concentrations up to 2-3 mM in the cytoplasm [PMID 11489184]. In plants glutathione is linked to many processes, particularly to such involved in protection against a variety of environmental stresses [PMID 1530873]. Glutathione is an antioxidant that counteracts reactive oxygen species thus reducing oxidative stress. It is recognized as a major player in detoxifying xenobiotics [PMID 16665956] by forming less reactive or storage conjugates catalyzed by GHS S-transferases [PMID 15012285]. Glutathione has also been reported to detoxify air pollutants such as ozone and sulfur dioxide [PMID 16668420]. GHS is discussed as important storage form of reduced sulfur regulating inter-organ sulfur allocation and its biosynthesis seems to be coupled with the sulfate assimilation pathway (see sulfate reduction II (assimilatory)) [PMID 12481075]. Moreover, glutathione appears to act as signaling compound and its homeostasis is crucial for various pathways involved in cellular defense and sulfur metabolism [PMID 11997376]. Another main function of glutathione is to dispose supra-optimal concentrations of heavy metals such as cadmium that might affect enzyme functions and metabolic networks in plants. As a precursor for phytochelatin, the principal metal-binding agent in plants, glutathione is considered a vital component for the detoxification of heavy metals [PMID 16594069] [PMID 11402187]. About the pathway: The biosynthesis of glutathione is universally catalyzed in all organisms by two enzymes, glutamate-cysteine ligase [PMID 7937837] [PMID 15180996] regarded as the rate-limiting step of the pathway [PMID 1112810] and glutathione synthetase [PMID 8612643] [PMID 8914526] [PMID 15302873]. Those two steps comprise the conversion of L- glutamate, L-cysteine, glycine and 2 ATP to glutathione. The regulation of the plant enzymes is unlike those reported from other eucaryotes. For the glutamate-cysteine ligase a conformational change has been observed as means to modify enzyme activities in response to redox conditions. That differs from mammalian enzymes that regulate activity through a regulatory subunit of the enzyme [PMID 15180996].

Reaction steps:
1. L-glutamate + L-cysteine + ATP => γ-L-glutamyl-L-cysteine + ADP + phosphate + H+ (EC 6.3.2.2; GLUTCYSLIG-RXN)
   no enzyme is linked to this step in the database
2. glycine + γ-L-glutamyl-L-cysteine + ATP => glutathione + ADP + phosphate + H+ (EC 6.3.2.3; GLUTATHIONE-SYN-RXN)
   enzyme: glutathione synthetase, encoded by CCACVL1_29442

Genes (1): CCACVL1_29442
